A KEGG organism pathway
Organism: Brevibacillus choshinensis (Prokaryotes > Bacteria > Bacilli > Brevibacillus)
The steps and any description are KEGG's general ones. This genome's genes are matched to them by orthology.
Only part of this genome's gene assignments is listed here.

[Reactions]
* 3-[(3aS,4S,5R,7aS)-5-Hydroxy-7a-methyl-1-oxooctahydro-1H-inden-4-yl]-3-oxopropanoyl-CoA => Acetyl-CoA + (3aS,4S,5R,7aS)-5-Hydroxy-7a-methyl-1-oxooctahydro-1H-indene-4-carboxyl-CoA. 3-[(3aS,4S,5R,7aS)-5-Hydroxy-7a-methyl-1-oxooctahydro-1H-inden-4-yl]-3-oxopropanoyl-CoA + CoA <=> (3aS,4S,5R,7aS)-5-Hydroxy-7a-methyl-1-oxooctahydro-1H-indene-4-carboxyl-CoA + Acetyl-CoA (R13479, EC 2.3.1.16). Catalysed by acetyl-CoA acyltransferase: JNE38_13470, JNE38_26625.
* 9-Carboxy-6-methyl-3,7-dioxononanoyl-CoA => Acetyl-CoA + 7-Carboxy-4-methyl-5-oxoheptanoyl-CoA. 9-Carboxy-6-methyl-3,7-dioxononanoyl-CoA + CoA <=> 7-Carboxy-4-methyl-5-oxoheptanoyl-CoA + Acetyl-CoA (R13483, EC 2.3.1.16). Catalysed by acetyl-CoA acyltransferase: JNE38_13470, JNE38_26625.
* (25R)-3-Oxocholest-4-en-26-oyl-CoA <=> (25S)-3-Oxocholest-4-en-26-oyl-CoA (R13462, EC 5.1.99.4). Catalysed by alpha-methylacyl-CoA racemase: JNE38_13475.
* 3,24-Dioxocholest-4-en-26-oyl-CoA => Propanoyl-CoA + 3-Oxochol-4-en-24-oyl-CoA. 3,24-Dioxocholest-4-en-26-oyl-CoA + CoA <=> 3-Oxochol-4-en-24-oyl-CoA + Propanoyl-CoA (R13467, EC 2.3.1.16). Catalysed by acetyl-CoA acyltransferase: JNE38_13470, JNE38_26625.
* 3,22-Dioxochol-4-en-24-oyl-CoA => Acetyl-CoA + 3-Oxopregnene-20-carboxyl-CoA. 3,22-Dioxochol-4-en-24-oyl-CoA + CoA <=> 3-Oxopregnene-20-carboxyl-CoA + Acetyl-CoA (R13471, EC 2.3.1.16). Catalysed by acetyl-CoA acyltransferase: JNE38_13470, JNE38_26625.

Name of this pathway: Steroid degradation - Brevibacillus choshinensis
KEGG pathway bchs00984
Class: Metabolism > Xenobiotics biodegradation and metabolism
